Organism: Mesorhizobium muleiense. Proteins placed by automatic annotation (unreviewed entries).

Sub-pathway: CMP-3-deoxy-D-manno-octulosonate from 3-deoxy-D-manno-octulosonate and CTP
Step 1 of 1: 3-deoxy-manno-octulosonate cytidylyltransferase (EC 2.7.7.38). Genes: kdsB (SAMN05428953_12876, A0A1G9HY84)
  3-deoxy-alpha-D-manno-oct-2-ulosonate + CTP = CMP-3-deoxy-beta-D-manno-octulosonate + diphosphate [RHEA:23448]

Pathway: CMP-3-deoxy-D-manno-octulosonate biosynthesis (nucleotide-sugar biosynthesis) in Mesorhizobium muleiense.
